AMP biosynthesis via de novo pathway in Blautia argi

Class: Purine metabolism. Proteins placed by automatic annotation (unreviewed entries).

Sub-pathway: AMP from IMP
Step 1 of 2: adenylosuccinate synthase (EC 6.3.4.4). Genes: purA (DQQ01_11920, A0A2Z4UCD2)
  IMP + L-aspartate + GTP = N(6)-(1,2-dicarboxyethyl)-AMP + GDP + phosphate + 2 H(+) [RHEA:15753]
Step 2 of 2: adenylosuccinate lyase (EC 4.3.2.2). Genes: DQQ01_11930 (A0A2Z4UCE0)
  (2S)-2-[5-amino-1-(5-phospho-beta-D-ribosyl)imidazole-4-carboxamido]succinate = 5-amino-1-(5-phospho-beta-D-ribosyl)imidazole-4-carboxamide + fumarate [RHEA:23920]
  N(6)-(1,2-dicarboxyethyl)-AMP = fumarate + AMP [RHEA:16853]
